L-isoleucine biosynthesis in Secundilactobacillus pentosiphilus

Class: Amino-acid biosynthesis. Proteins placed by automatic annotation (unreviewed entries).

Sub-pathway: L-isoleucine from 2-oxobutanoate
Step 4 of 4: branched-chain-amino-acid transaminase (EC 2.6.1.42). Genes: ilvE (IWT140_01678, A0A1Z5IQK4)
  L-isoleucine + 2-oxoglutarate = (S)-3-methyl-2-oxopentanoate + L-glutamate [RHEA:24801]
  L-leucine + 2-oxoglutarate = 4-methyl-2-oxopentanoate + L-glutamate [RHEA:18321]
  L-valine + 2-oxoglutarate = 3-methyl-2-oxobutanoate + L-glutamate [RHEA:24813]
